Organism: Aureobasidium melanogenum CBS 110374. Proteins placed by automatic annotation (unreviewed entries).

Member: glycine hydroxymethyltransferase (EC 2.1.2.1). Genes: M437DRAFT_56997 (A0A074VK18), M437DRAFT_75707 (A0A074VQ36)
  (6R)-5,10-methylene-5,6,7,8-tetrahydrofolate + glycine + H2O = (6S)-5,6,7,8-tetrahydrofolate + L-serine [RHEA:15481]
Member: formate--tetrahydrofolate ligase (EC 6.3.4.3). Genes: M437DRAFT_50075 (A0A074VWF5)
  (6S)-5,6,7,8-tetrahydrofolate + formate + ATP = (6R)-10-formyltetrahydrofolate + ADP + phosphate [RHEA:20221]
Other members. Genes: M437DRAFT_87079 (A0A074VLA0), M437DRAFT_52448 (A0A074VTV4)

Pathway: tetrahydrofolate interconversion (one-carbon metabolism) in Aureobasidium melanogenum CBS 110374.
